Flp/Tad pili in Aquirhabdus parva HYN0046

Genome GCF_003351745.1 (Gammaproteobacteria); 1 of 12 orthologous groups present.

- TadD, Flp/Tad pilus assembly pilotin TadD, contains TPR repeats (COG5010): HYN46_RS11455 (WP_114899509.1, 225 aa)
Not found in this genome: CpaA (COG4960), CpaB (COG3745), CpaC (COG4964), CpaE (COG4963), CpaF (COG4962), Flp (COG3847), RcpB (COG6008), TadB (COG4965), TadC (COG2064), TadE (COG4961), TadF (COG6007)
